Organism: Plasticicumulans acidivorans. Proteins placed by automatic annotation (unreviewed entries).

Member: glucose-1-phosphate adenylyltransferase (EC 2.7.7.27). Genes: glgC (C7443_101247, A0A317MZN2), glgC (C7443_101449, A0A317N118)
  alpha-D-glucose 1-phosphate + ATP + H(+) = ADP-alpha-D-glucose + diphosphate [RHEA:12120]
Member: starch synthase (EC 2.4.1.21). Genes: glgA (C7443_101450, A0A317N1F9)
  [(1->4)-alpha-D-glucosyl](n) + ADP-alpha-D-glucose = [(1->4)-alpha-D-glucosyl](n+1) + ADP + H(+) [RHEA:18189]
Other members. Genes: glgB (C7443_101448, A0A317N071)

Pathway: glycogen biosynthesis (glycan biosynthesis) in Plasticicumulans acidivorans.
